Pathway: ABC transporters - Paeniglutamicibacter sp. Y32M11
KEGG pathway paey02010
Organism: Paeniglutamicibacter sp. Y32M11 (Prokaryotes > Bacteria > Actinomycetota > Paeniglutamicibacter)
The steps and any description are KEGG's general ones. This genome's genes are matched to them by orthology.
Class: Environmental Information Processing > Membrane transport

## Interactions and regulation (reference wiring, genes placed by orthology)
- Orthophosphate is linked to the complex of pstB + pstA + pstC + pstS (relation type not given).
- L-Glutamine is linked to the complex of KUF55_12980 [glnQ] + KUF55_12985 [glnH] (relation type not given).
- Orthophosphoric monoester is linked to the complex of phnC + phnE + KUF55_16870 [phnD] (relation type not given).
- Teichoic acid is linked to the complex of KUF55_10415 [tagH] + KUF55_10420 [tagG] (relation type not given).
- Alkanesulfonate is linked to the complex of KUF55_07855 [ssuB] + KUF55_07860 [ssuC] + KUF55_07850 [ssuA] (relation type not given).
- Hemine is linked to the complex of KUF55_00810 [hrtA] + KUF55_00805 [hrtB] (relation type not given).
- Spermidine/Putrescine is linked to the complex of KUF55_13855 [potA] + KUF55_13850 [potB] + KUF55_13845 [potC] + KUF55_13860 [potD] (relation type not given).
- Fe3+ is linked to the complex of KUF55_03560 [afuC]/KUF55_15900 [afuC] + KUF55_03555 [afuB]/KUF55_15905 [afuB] + KUF55_03550 [afuA]/KUF55_15895 [afuA] (relation type not given).
- Molybdate is linked to the complex of KUF55_17240 [modC] + KUF55_17235 [modB] + modA (relation type not given).
- L-Cystine is linked to the complex of KUF55_13720 [tcyC] + KUF55_13715 [tcyB] + KUF55_13710 [tcyA] (relation type not given).
- L-Glutamate is linked to the complex of KUF55_11795 [gluA] + KUF55_11810 [gluD] + KUF55_11805 [gluC] + KUF55_11800 [gluB] (relation type not given).
- Maltose/Maltodextrin is linked to ugpC (relation type not given).
- Betaine/Choline/L-Proline is linked to the complex of KUF55_15215 [proV] + KUF55_15220 [proW] + KUF55_15225 [proX] (relation type not given).
- Betaine/Choline/L-Proline is linked to the complex of KUF55_10010 [opuA]/KUF55_15380 [opuA] + KUF55_10015 [opuBD] group (KUF55_10015 [opuBD], KUF55_10020 [opuBD], KUF55_15375 [opuBD], KUF55_15385 [opuBD]) + KUF55_10005 [opuC]/KUF55_11965 [opuC]/KUF55_15370 [opuC] (relation type not given).
- Galactose oligosaccharide/Cyclomaltodextrin/Maltodextrin is linked to the complex of ugpC + KUF55_02340 [ganQ] + KUF55_02335 [ganP] + KUF55_02330 [cycB] (relation type not given).
- Melibiose/Raffinose/Isomaltotriose is linked to the complex of ugpC + KUF55_10915 [msmG] + KUF55_10910 [msmF] + KUF55_10905 [msmE] (relation type not given).
- Mannitol/D-Sorbitol is linked to ugpC (relation type not given).
- D-Methionine is linked to the complex of KUF55_11595 [metN]/KUF55_12950 [metN] + KUF55_11600 [metI]/KUF55_12955 [metI] + KUF55_11605 [metQ]/KUF55_12960 [metQ] (relation type not given).
- Sucrose/Maltose/alpha,alpha-Trehalose is linked to the complex of KUF55_00220 [aglE] + ugpC + KUF55_00210 [aglG] + KUF55_00215 [aglF] (relation type not given).
- Oligopeptide is linked to the complex of KUF55_04795 [oppF]/KUF55_04325 [oppF] + KUF55_04790 [oppC] + KUF55_04785 [oppB] + KUF55_04780 [oppA] (relation type not given).
- Glutathione is linked to the complex of KUF55_04810 [gsiD] + KUF55_04805 [gsiC] + KUF55_04800 [gsiB] (relation type not given).
- Cellobiose is linked to the complex of ugpC + KUF55_01950 [cebG] + KUF55_01945 [cebF] + KUF55_01940 [cebE] (relation type not given).
- alpha-1,5-L-Arabinobiose/alpha-1,5-L-Arabinotriose/alpha-1,5-L-Arabinotetraose is linked to ugpC (relation type not given).
- Chitobiose is linked to ugpC (relation type not given).
- Manganese is linked to the complex of KUF55_15755 [mntA] + KUF55_15760 [mntB] + KUF55_15750 [mntC] (relation type not given).
- Coelichelin/Fe-enterobactin is linked to the complex of KUF55_02300 [fagD]/KUF55_14140 [fagD] + KUF55_02305 [fepD]/KUF55_14130 [fepD]/KUF55_15515 [fepD] + KUF55_15495 [fepC] + KUF55_02310 [fepG]/KUF55_14125 [fepG]/KUF55_15510 [fepG] (relation type not given).
- Fe(III)hydroxamate is linked to the complex of KUF55_09060 [fhuD] + KUF55_09055 [fhuB] + KUF55_09065 [fhuC] (relation type not given).
- D-Glucose/D-Mannose is linked to the complex of ugpC + KUF55_05790 [gtsC] + KUF55_05795 [gtsB] + KUF55_05800 [gtsA] (relation type not given).
- Adenosine/Inosine/Uridine is linked to the complex of KUF55_03685 [bmpA] + KUF55_03700 [nupC] + KUF55_03690 [nupA] + KUF55_03695 [nupB] (relation type not given).
- AI-2/D-Ribose/D-Xylose is linked to the complex of KUF55_11135 [rbsA]/KUF55_16290 [rbsA] + KUF55_11130 [rbsC]/KUF55_16285 [rbsC] + KUF55_11125 [rbsB]/KUF55_16280 [rbsB] (relation type not given).
- Biotin is linked to the complex of KUF55_07635 [bioN]/KUF55_08785 [bioN] + KUF55_07640 [bioM]/KUF55_08790 [bioM] + KUF55_07645 [bioY]/KUF55_08805 [bioY] (relation type not given).
- D-Fructose is linked to the complex of KUF55_16930 [frcA] + KUF55_16935 [frcC] + KUF55_16940 [frcB] (relation type not given).
- Biotin is linked to the complex of KUF55_06990 [ecfT] + KUF55_07645 [bioY]/KUF55_08805 [bioY] (relation type not given).

## Genes
- KUF55_07850: ABC transporter substrate-binding protein [K15553]
- KUF55_07860: ABC transporter permease [K15554]
- KUF55_07855: ABC transporter ATP-binding protein [K15555; EC 7.6.2.14]
- modA (KUF55_17230): molybdate ABC transporter substrate-binding protein [K02020]
- KUF55_17235: ABC transporter permease [K02018]
- KUF55_17240: ABC transporter ATP-binding protein [K02017; EC 7.3.2.5]
- KUF55_03550: iron ABC transporter substrate-binding protein [K02012]
- KUF55_15895: extracellular solute-binding protein [K02012]
- KUF55_03555: iron ABC transporter permease [K02011]
- KUF55_15905: iron ABC transporter permease [K02011]
- KUF55_03560: ABC transporter ATP-binding protein [K02010; EC 7.2.2.7]
- KUF55_15900: ABC transporter ATP-binding protein [K02010; EC 7.2.2.7]
- KUF55_13860: spermidine/putrescine ABC transporter substrate-binding protein [K11069]
- KUF55_13845: ABC transporter permease [K11070]
- KUF55_13850: ABC transporter permease [K11071]
- KUF55_13855: ABC transporter ATP-binding protein [K11072; EC 7.6.2.11]
- KUF55_15225: glycine betaine ABC transporter substrate-binding protein [K02002]
- KUF55_15220: ABC transporter permease subunit [K02001]
- KUF55_15215: glycine betaine/L-proline ABC transporter ATP-binding protein [K02000; EC 7.6.2.9]
- KUF55_10005: ABC transporter substrate-binding protein [K05845]
- KUF55_11965: hypothetical protein [K05845]
- KUF55_15370: glycine betaine ABC transporter substrate-binding protein [K05845]
- KUF55_10015: ABC transporter permease subunit [K05846]
- KUF55_10020: ABC transporter permease [K05846]
- KUF55_15375: ABC transporter permease [K05846]
- KUF55_15385: ABC transporter permease [K05846]
- KUF55_10010: ATP-binding cassette domain-containing protein [K05847; EC 7.6.2.9]
- KUF55_15380: betaine/proline/choline family ABC transporter ATP-binding protein [K05847; EC 7.6.2.9]
- ugpC (KUF55_02360): sn-glycerol-3-phosphate ABC transporter ATP-binding protein UgpC [K10112; EC 7.5.2.-]
- KUF55_02330: maltose ABC transporter substrate-binding protein [K15770]
- KUF55_02335: ABC transporter permease subunit [K15771]
- KUF55_02340: sugar ABC transporter permease [K15772]
- KUF55_10905: extracellular solute-binding protein [K10117]
- KUF55_10910: sugar ABC transporter permease [K10118]
- KUF55_10915: carbohydrate ABC transporter permease [K10119]
- KUF55_00220: ABC transporter substrate-binding protein [K10232]
- KUF55_00215: sugar ABC transporter permease [K10233]
- KUF55_00210: carbohydrate ABC transporter permease [K10234]
- KUF55_01940: extracellular solute-binding protein [K10240]
- KUF55_01945: sugar ABC transporter permease [K10241]
- KUF55_01950: carbohydrate ABC transporter permease [K10242]
- KUF55_02740: sugar-binding protein [K10546]
- KUF55_02750: sugar ABC transporter permease [K10547]
- KUF55_02745: sugar ABC transporter ATP-binding protein [K10548; EC 7.5.2.-]
- KUF55_03685: BMP family ABC transporter substrate-binding protein [K07335]
- KUF55_03695: ABC transporter permease [K23535]
- KUF55_03700: ABC transporter permease [K23536]
- KUF55_03690: ABC transporter ATP-binding protein [K23537]
- KUF55_05800: ABC transporter substrate-binding protein [K17315]
- KUF55_05795: sugar ABC transporter permease [K17316]
- KUF55_05790: carbohydrate ABC transporter permease [K17317]
- KUF55_11125: substrate-binding domain-containing protein [K10439]
- KUF55_16280: substrate-binding domain-containing protein [K10439]
- KUF55_11130: ABC transporter permease [K10440]
- KUF55_16285: ABC transporter permease [K10440]
- KUF55_11135: sugar ABC transporter ATP-binding protein [K10441; EC 7.5.2.7]
- KUF55_16290: sugar ABC transporter ATP-binding protein [K10441; EC 7.5.2.7]
- rbsD (KUF55_16270): D-ribose pyranase [K06726; EC 5.4.99.62]
- KUF55_16940: substrate-binding domain-containing protein [K10552]
- KUF55_16935: ABC transporter permease [K10553]
- KUF55_16930: ATP-binding cassette domain-containing protein [K10554]
- pstS (KUF55_00545): phosphate ABC transporter substrate-binding protein PstS [K02040]
- pstC (KUF55_00550): phosphate ABC transporter permease subunit PstC [K02037]
- pstA (KUF55_00555): phosphate ABC transporter permease PstA [K02038]
- pstB (KUF55_00560): phosphate ABC transporter ATP-binding protein PstB [K02036; EC 7.3.2.1]
- KUF55_16870: phosphate/phosphite/phosphonate ABC transporter substrate-binding protein [K02044]
- phnE (KUF55_16885): phosphonate ABC transporter, permease protein PhnE [K02042]
- phnC (KUF55_16875): phosphonate ABC transporter ATP-binding protein [K02041; EC 7.3.2.2]
- KUF55_12985: amino acid ABC transporter substrate-binding protein/permease [K10036]
- KUF55_12980: amino acid ABC transporter ATP-binding protein [K10038; EC 7.4.2.1]
- KUF55_11800: glutamate ABC transporter substrate-binding protein [K10005]
- KUF55_11805: ABC transporter permease subunit [K10006]
- KUF55_11810: amino acid ABC transporter permease [K10007]
- KUF55_11795: amino acid ABC transporter ATP-binding protein [K10008; EC 7.4.2.1]
- KUF55_13710: amino acid ABC transporter substrate-binding protein [K02424]
- KUF55_13715: amino acid ABC transporter permease [K10009]
- KUF55_13720: amino acid ABC transporter ATP-binding protein [K10010; EC 7.4.2.1]
- KUF55_11605: ABC transporter [K02073]
- KUF55_12960: metal ABC transporter substrate-binding protein [K02073]
- KUF55_11600: ABC transporter permease [K02072]
- KUF55_12955: ABC transporter permease [K02072]
- KUF55_11595: ATP-binding cassette domain-containing protein [K02071]
- KUF55_12950: ATP-binding cassette domain-containing protein [K02071]
- KUF55_04780: ABC transporter substrate-binding protein [K15580]
- KUF55_04785: ABC transporter permease [K15581]
- KUF55_04790: ABC transporter permease [K15582]
- KUF55_04795: ABC transporter ATP-binding protein [K10823]
- KUF55_04325: ATP-binding cassette domain-containing protein [K10823]
- KUF55_04800: ABC transporter family substrate-binding protein [K13889]
- KUF55_04805: ABC transporter permease [K13890]
- KUF55_04810: ABC transporter permease [K13891]
- KUF55_03390: ABC transporter ATP-binding protein [K13896]
- KUF55_02300: iron-siderophore ABC transporter substrate-binding protein [K25286]
- KUF55_14140: ABC transporter substrate-binding protein [K25286]
- KUF55_02305: iron chelate uptake ABC transporter family permease subunit [K23186]
- KUF55_14130: iron chelate uptake ABC transporter family permease subunit [K23186]
- KUF55_15515: iron chelate uptake ABC transporter family permease subunit [K23186]
- KUF55_02310: iron chelate uptake ABC transporter family permease subunit [K23187]
- KUF55_14125: iron ABC transporter permease [K23187]
- KUF55_15510: iron chelate uptake ABC transporter family permease subunit [K23187]
- KUF55_15495: ABC transporter ATP-binding protein [K23188; EC 7.2.2.17, 7.2.2.-]
- KUF55_09060: ABC transporter substrate-binding protein [K23227]
- KUF55_09055: iron ABC transporter permease [K23228]
- KUF55_09065: ABC transporter ATP-binding protein [K10829; EC 7.2.2.16]
- KUF55_15750: metal ABC transporter substrate-binding protein [K11601]
- KUF55_15760: metal ABC transporter permease [K11602]
- KUF55_15755: metal ABC transporter ATP-binding protein [K11603; EC 7.2.2.5]
- KUF55_07645: biotin transporter BioY [K03523]
- KUF55_08805: biotin transporter BioY [K03523]
- KUF55_07635: energy-coupling factor transporter transmembrane protein EcfT [K16783]
- KUF55_08785: energy-coupling factor transporter transmembrane protein EcfT [K16783]
- KUF55_07640: energy-coupling factor ABC transporter ATP-binding protein [K16784; EC 7.6.2.-]
- KUF55_08790: energy-coupling factor ABC transporter ATP-binding protein [K16784; EC 7.6.2.-]
- KUF55_06990: energy-coupling factor transporter transmembrane protein EcfT [K16785]
- KUF55_10420: ABC transporter permease [K09692]
- KUF55_10415: ABC transporter ATP-binding protein [K09693; EC 7.5.2.4]
- KUF55_00805: ABC transporter permease [K09813]
- KUF55_00810: ABC transporter ATP-binding protein [K09814; EC 7.6.2.-]
- ftsX (KUF55_06325): permease-like cell division protein FtsX [K09811]
- ftsE (KUF55_06320): cell division ATP-binding protein FtsE [K09812]
- KUF55_17590: ABC transporter ATP-binding protein/permease [K18887]
- KUF55_17585: ABC transporter ATP-binding protein/permease [K18888]
- cydC (KUF55_06810): thiol reductant ABC exporter subunit CydC [K16014]
